Vesicle trafficking > exocytic trafficking > secretory vesicle trafficking > ECHIDNA-YIP trafficking complex > component YIP5
Olea europaea, MapMan bin assignment (PLAZA 5.0)

Identifier: 22.5.3.2.3
Parent bin: Vesicle trafficking > exocytic trafficking > secretory vesicle trafficking > ECHIDNA-YIP trafficking complex

Genes assigned to this bin (1):
- Oeu029692.2
